L-lysine degradation via saccharopine pathway in Hwanghaeella grinnelliae

Class: Amino-acid degradation. Proteins placed by automatic annotation (unreviewed entries).

Sub-pathway: glutaryl-CoA from L-lysine
Step 6 of 6: dihydrolipoyllysine-residue succinyltransferase (EC 2.3.1.61). Genes: odhB (EOI86_15870, A0A437QQ44)
  N(6)-[(R)-dihydrolipoyl]-L-lysyl-[protein] + succinyl-CoA = N(6)-[(R)-S(8)-succinyldihydrolipoyl]-L-lysyl-[protein] + CoA [RHEA:15213]
